Bacterial invasion of epithelial cells - Brevipalpus obovatus
KEGG pathway bobo05100
Organism: Brevipalpus obovatus (Eukaryotes > Animals > other Arthropods > Chelicerates)
Genes are placed on KEGG's reference pathway by orthology. The organism may not use every step.
Only part of this genome's gene assignments is listed here.
Class: Human Diseases > Infectious disease: bacterial

Genes:
* 141854035: Ras-related C3 botulinum toxin substrate 1 [K04392]
* Cdc42 (141853588): cell division control protein 42 [K04393]
* Crk (141854949): C-crk adapter molecule crk [K04438]
* Rho1 (141850168): Ras homolog gene family, member A [K04513]
* alpha-Cat (141851753): catenin alpha [K05691]
* Arpc1 (141857991): actin related protein 2/3 complex, subunit 1A/1B [K05757]
* Ilk (141857053): integrin-linked kinase [K06272; EC 2.7.11.1]
